Phytohormone action > cytokinin > perception and signal transduction > signal transducer (AHP)
Zostera marina, MapMan bin assignment (PLAZA 5.0)

Identifier: 11.4.2.2
Parent bin: Phytohormone action > cytokinin > perception and signal transduction

Genes assigned to this bin (5):
Zosma01g07930, Zosma01g35670, Zosma02g25580, Zosma03g20260, Zosma05g02510
